L-lysine biosynthesis via AAA pathway in Belliella baltica DSM 15883

Class: Amino-acid biosynthesis. Proteins placed by automatic annotation (unreviewed entries).

Sub-pathway: L-lysine from L-alpha-aminoadipate (fungal route)
Step 3 of 3: saccharopine dehydrogenase (NAD(+), L-lysine-forming) (EC 1.5.1.7). Genes: Belba_1491 (I3Z4D7)
  L-saccharopine + NAD(+) + H2O = L-lysine + 2-oxoglutarate + NADH + H(+) [RHEA:12440]
